5-phospho-alpha-D-ribose 1-diphosphate biosynthesis in Lysobacter dokdonensis DS-58

Class: Metabolic intermediate biosynthesis. Proteins placed by automatic annotation (unreviewed entries).

Sub-pathway: 5-phospho-alpha-D-ribose 1-diphosphate from D-ribose 5-phosphate (route I)
Step 1 of 1: ribose-phosphate diphosphokinase (EC 2.7.6.1). Genes: prs (LF41_2780, A0A0A2WH52)
  D-ribose 5-phosphate + ATP = 5-phospho-alpha-D-ribose 1-diphosphate + AMP + H(+) [RHEA:15609]
